# FANhyb_rscf00000149.1.g00005.1 targets (part 4 of 6)

Organism: Fragaria x ananassa
Source: PlantRegMap
Method: promoter scan with the factor's binding motif, no further support

Genes with the motif in their promoter, continued:
FANhyb_rscf00000256.1.g00003.1, FANhyb_rscf00000256.1.g00004.1, FANhyb_rscf00000256.1.g00007.1, FANhyb_rscf00000256.1.g00011.1, FANhyb_rscf00000257.1.g00006.1, FANhyb_rscf00000257.1.g00008.1, FANhyb_rscf00000257.1.g00009.1, FANhyb_rscf00000257.1.g00012.1, FANhyb_rscf00000258.1.g00004.1, FANhyb_rscf00000258.1.g00011.1, FANhyb_rscf00000259.1.g00004.1, FANhyb_rscf00000259.1.g00005.1, FANhyb_rscf00000259.1.g00011.1, FANhyb_rscf00000260.1.g00002.1, FANhyb_rscf00000260.1.g00003.1, FANhyb_rscf00000260.1.g00004.1, FANhyb_rscf00000260.1.g00005.1, FANhyb_rscf00000260.1.g00006.1, FANhyb_rscf00000260.1.g00007.1, FANhyb_rscf00000260.1.g00009.1, FANhyb_rscf00000261.1.g00004.1, FANhyb_rscf00000261.1.g00010.1, FANhyb_rscf00000261.1.g00011.1, FANhyb_rscf00000261.1.g00012.1, FANhyb_rscf00000263.1.g00002.1,
FANhyb_rscf00000263.1.g00006.1, FANhyb_rscf00000263.1.g00009.1, FANhyb_rscf00000263.1.g00010.1, FANhyb_rscf00000264.1.g00004.1, FANhyb_rscf00000264.1.g00005.1, FANhyb_rscf00000264.1.g00012.1, FANhyb_rscf00000264.1.g00014.1, FANhyb_rscf00000265.1.g00008.1, FANhyb_rscf00000266.1.g00005.1, FANhyb_rscf00000266.1.g00008.1, FANhyb_rscf00000266.1.g00012.1, FANhyb_rscf00000267.1.g00012.1, FANhyb_rscf00000268.1.g00003.1, FANhyb_rscf00000268.1.g00004.1, FANhyb_rscf00000268.1.g00006.1, FANhyb_rscf00000268.1.g00011.1, FANhyb_rscf00000269.1.g00007.1, FANhyb_rscf00000269.1.g00009.1, FANhyb_rscf00000270.1.g00001.1, FANhyb_rscf00000270.1.g00002.1, FANhyb_rscf00000270.1.g00005.1, FANhyb_rscf00000270.1.g00006.1, FANhyb_rscf00000270.1.g00007.1, FANhyb_rscf00000270.1.g00010.1, FANhyb_rscf00000271.1.g00002.1,
FANhyb_rscf00000271.1.g00008.1, FANhyb_rscf00000271.1.g00012.1, FANhyb_rscf00000272.1.g00002.1, FANhyb_rscf00000272.1.g00003.1, FANhyb_rscf00000272.1.g00006.1, FANhyb_rscf00000273.1.g00003.1, FANhyb_rscf00000273.1.g00005.1, FANhyb_rscf00000273.1.g00007.1, FANhyb_rscf00000273.1.g00008.1, FANhyb_rscf00000274.1.g00008.1, FANhyb_rscf00000274.1.g00013.1, FANhyb_rscf00000274.1.g00014.1, FANhyb_rscf00000275.1.g00003.1, FANhyb_rscf00000275.1.g00004.1, FANhyb_rscf00000275.1.g00011.1, FANhyb_rscf00000276.1.g00001.1, FANhyb_rscf00000276.1.g00004.1, FANhyb_rscf00000277.1.g00002.1, FANhyb_rscf00000277.1.g00003.1, FANhyb_rscf00000277.1.g00006.1, FANhyb_rscf00000277.1.g00007.1, FANhyb_rscf00000277.1.g00009.1, FANhyb_rscf00000278.1.g00004.1, FANhyb_rscf00000278.1.g00008.1, FANhyb_rscf00000279.1.g00002.1,
FANhyb_rscf00000279.1.g00008.1, FANhyb_rscf00000279.1.g00011.1, FANhyb_rscf00000279.1.g00012.1, FANhyb_rscf00000280.1.g00009.1, FANhyb_rscf00000281.1.g00001.1, FANhyb_rscf00000281.1.g00008.1, FANhyb_rscf00000282.1.g00001.1, FANhyb_rscf00000282.1.g00004.1, FANhyb_rscf00000282.1.g00008.1, FANhyb_rscf00000283.1.g00010.1, FANhyb_rscf00000283.1.g00011.1, FANhyb_rscf00000283.1.g00012.1, FANhyb_rscf00000284.1.g00004.1, FANhyb_rscf00000284.1.g00005.1, FANhyb_rscf00000284.1.g00008.1, FANhyb_rscf00000285.1.g00005.1, FANhyb_rscf00000285.1.g00006.1, FANhyb_rscf00000286.1.g00002.1, FANhyb_rscf00000287.1.g00009.1, FANhyb_rscf00000288.1.g00001.1, FANhyb_rscf00000288.1.g00007.1, FANhyb_rscf00000288.1.g00008.1, FANhyb_rscf00000289.1.g00004.1, FANhyb_rscf00000289.1.g00005.1, FANhyb_rscf00000289.1.g00006.1,
FANhyb_rscf00000289.1.g00009.1, FANhyb_rscf00000290.1.g00008.1, FANhyb_rscf00000290.1.g00009.1, FANhyb_rscf00000291.1.g00001.1, FANhyb_rscf00000292.1.g00009.1, FANhyb_rscf00000292.1.g00012.1, FANhyb_rscf00000292.1.g00015.1, FANhyb_rscf00000293.1.g00004.1, FANhyb_rscf00000293.1.g00006.1, FANhyb_rscf00000294.1.g00002.1, FANhyb_rscf00000294.1.g00012.1, FANhyb_rscf00000295.1.g00007.1, FANhyb_rscf00000296.1.g00002.1, FANhyb_rscf00000296.1.g00006.1, FANhyb_rscf00000296.1.g00012.1, FANhyb_rscf00000297.1.g00003.1, FANhyb_rscf00000298.1.g00002.1, FANhyb_rscf00000298.1.g00003.1, FANhyb_rscf00000299.1.g00002.1, FANhyb_rscf00000300.1.g00002.1, FANhyb_rscf00000300.1.g00003.1, FANhyb_rscf00000300.1.g00006.1, FANhyb_rscf00000300.1.g00015.1, FANhyb_rscf00000301.1.g00003.1, FANhyb_rscf00000301.1.g00004.1,
FANhyb_rscf00000301.1.g00005.1, FANhyb_rscf00000302.1.g00007.1, FANhyb_rscf00000303.1.g00001.1, FANhyb_rscf00000303.1.g00002.1, FANhyb_rscf00000303.1.g00010.1, FANhyb_rscf00000303.1.g00011.1, FANhyb_rscf00000303.1.g00012.1, FANhyb_rscf00000304.1.g00001.1, FANhyb_rscf00000304.1.g00005.1, FANhyb_rscf00000305.1.g00001.1, FANhyb_rscf00000305.1.g00005.1, FANhyb_rscf00000305.1.g00010.1, FANhyb_rscf00000306.1.g00005.1, FANhyb_rscf00000306.1.g00006.1, FANhyb_rscf00000306.1.g00011.1, FANhyb_rscf00000307.1.g00004.1, FANhyb_rscf00000307.1.g00008.1, FANhyb_rscf00000308.1.g00002.1, FANhyb_rscf00000308.1.g00007.1, FANhyb_rscf00000309.1.g00007.1, FANhyb_rscf00000310.1.g00004.1, FANhyb_rscf00000310.1.g00005.1, FANhyb_rscf00000311.1.g00002.1, FANhyb_rscf00000311.1.g00004.1, FANhyb_rscf00000311.1.g00008.1,
FANhyb_rscf00000313.1.g00002.1, FANhyb_rscf00000313.1.g00003.1, FANhyb_rscf00000313.1.g00006.1, FANhyb_rscf00000313.1.g00007.1, FANhyb_rscf00000313.1.g00008.1, FANhyb_rscf00000313.1.g00013.1, FANhyb_rscf00000314.1.g00004.1, FANhyb_rscf00000314.1.g00007.1, FANhyb_rscf00000314.1.g00011.1, FANhyb_rscf00000315.1.g00002.1, FANhyb_rscf00000315.1.g00005.1, FANhyb_rscf00000315.1.g00009.1, FANhyb_rscf00000315.1.g00010.1, FANhyb_rscf00000316.1.g00002.1, FANhyb_rscf00000316.1.g00003.1, FANhyb_rscf00000316.1.g00005.1, FANhyb_rscf00000316.1.g00006.1, FANhyb_rscf00000317.1.g00001.1, FANhyb_rscf00000317.1.g00004.1, FANhyb_rscf00000317.1.g00005.1, FANhyb_rscf00000319.1.g00001.1, FANhyb_rscf00000319.1.g00003.1, FANhyb_rscf00000319.1.g00004.1, FANhyb_rscf00000319.1.g00005.1, FANhyb_rscf00000320.1.g00006.1,
FANhyb_rscf00000320.1.g00008.1, FANhyb_rscf00000320.1.g00011.1, FANhyb_rscf00000321.1.g00003.1, FANhyb_rscf00000321.1.g00007.1, FANhyb_rscf00000322.1.g00001.1, FANhyb_rscf00000322.1.g00002.1, FANhyb_rscf00000323.1.g00003.1, FANhyb_rscf00000323.1.g00013.1, FANhyb_rscf00000323.1.g00014.1, FANhyb_rscf00000323.1.g00015.1, FANhyb_rscf00000324.1.g00007.1, FANhyb_rscf00000324.1.g00008.1, FANhyb_rscf00000324.1.g00009.1, FANhyb_rscf00000324.1.g00010.1, FANhyb_rscf00000325.1.g00001.1, FANhyb_rscf00000325.1.g00003.1, FANhyb_rscf00000325.1.g00004.1, FANhyb_rscf00000325.1.g00006.1, FANhyb_rscf00000326.1.g00004.1, FANhyb_rscf00000326.1.g00005.1, FANhyb_rscf00000326.1.g00007.1, FANhyb_rscf00000327.1.g00004.1, FANhyb_rscf00000327.1.g00005.1, FANhyb_rscf00000327.1.g00008.1, FANhyb_rscf00000329.1.g00002.1,
FANhyb_rscf00000329.1.g00007.1, FANhyb_rscf00000329.1.g00008.1, FANhyb_rscf00000329.1.g00009.1, FANhyb_rscf00000330.1.g00008.1, FANhyb_rscf00000331.1.g00008.1, FANhyb_rscf00000331.1.g00014.1, FANhyb_rscf00000333.1.g00005.1, FANhyb_rscf00000333.1.g00006.1, FANhyb_rscf00000334.1.g00001.1, FANhyb_rscf00000334.1.g00005.1, FANhyb_rscf00000335.1.g00014.1, FANhyb_rscf00000335.1.g00016.1, FANhyb_rscf00000337.1.g00002.1, FANhyb_rscf00000337.1.g00004.1, FANhyb_rscf00000337.1.g00006.1, FANhyb_rscf00000337.1.g00007.1, FANhyb_rscf00000337.1.g00009.1, FANhyb_rscf00000338.1.g00009.1, FANhyb_rscf00000338.1.g00012.1, FANhyb_rscf00000339.1.g00003.1, FANhyb_rscf00000339.1.g00006.1, FANhyb_rscf00000339.1.g00008.1, FANhyb_rscf00000340.1.g00008.1, FANhyb_rscf00000341.1.g00004.1, FANhyb_rscf00000341.1.g00008.1,
FANhyb_rscf00000342.1.g00009.1, FANhyb_rscf00000343.1.g00010.1, FANhyb_rscf00000344.1.g00007.1, FANhyb_rscf00000344.1.g00010.1, FANhyb_rscf00000345.1.g00003.1, FANhyb_rscf00000345.1.g00007.1, FANhyb_rscf00000345.1.g00011.1, FANhyb_rscf00000345.1.g00012.1, FANhyb_rscf00000346.1.g00002.1, FANhyb_rscf00000346.1.g00009.1, FANhyb_rscf00000346.1.g00010.1, FANhyb_rscf00000347.1.g00003.1, FANhyb_rscf00000347.1.g00004.1, FANhyb_rscf00000347.1.g00006.1, FANhyb_rscf00000347.1.g00008.1, FANhyb_rscf00000348.1.g00002.1, FANhyb_rscf00000349.1.g00003.1, FANhyb_rscf00000350.1.g00005.1, FANhyb_rscf00000350.1.g00007.1, FANhyb_rscf00000351.1.g00009.1, FANhyb_rscf00000352.1.g00004.1, FANhyb_rscf00000353.1.g00007.1, FANhyb_rscf00000354.1.g00008.1, FANhyb_rscf00000354.1.g00009.1, FANhyb_rscf00000355.1.g00002.1,
FANhyb_rscf00000355.1.g00005.1, FANhyb_rscf00000355.1.g00006.1, FANhyb_rscf00000355.1.g00010.1, FANhyb_rscf00000356.1.g00003.1, FANhyb_rscf00000356.1.g00012.1, FANhyb_rscf00000356.1.g00013.1, FANhyb_rscf00000356.1.g00014.1, FANhyb_rscf00000356.1.g00015.1, FANhyb_rscf00000357.1.g00001.1, FANhyb_rscf00000357.1.g00008.1, FANhyb_rscf00000359.1.g00003.1, FANhyb_rscf00000359.1.g00009.1, FANhyb_rscf00000359.1.g00012.1, FANhyb_rscf00000360.1.g00004.1, FANhyb_rscf00000360.1.g00005.1, FANhyb_rscf00000361.1.g00004.1, FANhyb_rscf00000361.1.g00006.1, FANhyb_rscf00000361.1.g00007.1, FANhyb_rscf00000364.1.g00003.1, FANhyb_rscf00000364.1.g00008.1, FANhyb_rscf00000365.1.g00001.1, FANhyb_rscf00000365.1.g00005.1, FANhyb_rscf00000366.1.g00002.1, FANhyb_rscf00000366.1.g00005.1, FANhyb_rscf00000367.1.g00003.1,
FANhyb_rscf00000367.1.g00005.1, FANhyb_rscf00000367.1.g00007.1, FANhyb_rscf00000370.1.g00007.1, FANhyb_rscf00000370.1.g00009.1, FANhyb_rscf00000371.1.g00001.1, FANhyb_rscf00000371.1.g00002.1, FANhyb_rscf00000372.1.g00003.1, FANhyb_rscf00000372.1.g00005.1, FANhyb_rscf00000373.1.g00001.1, FANhyb_rscf00000374.1.g00004.1, FANhyb_rscf00000375.1.g00003.1, FANhyb_rscf00000376.1.g00006.1, FANhyb_rscf00000378.1.g00007.1, FANhyb_rscf00000380.1.g00005.1, FANhyb_rscf00000381.1.g00005.1, FANhyb_rscf00000381.1.g00006.1, FANhyb_rscf00000381.1.g00007.1, FANhyb_rscf00000382.1.g00001.1, FANhyb_rscf00000382.1.g00003.1, FANhyb_rscf00000382.1.g00007.1, FANhyb_rscf00000383.1.g00001.1, FANhyb_rscf00000383.1.g00005.1, FANhyb_rscf00000383.1.g00011.1, FANhyb_rscf00000383.1.g00012.1, FANhyb_rscf00000384.1.g00001.1,
FANhyb_rscf00000384.1.g00002.1, FANhyb_rscf00000384.1.g00009.1, FANhyb_rscf00000385.1.g00001.1, FANhyb_rscf00000385.1.g00005.1, FANhyb_rscf00000385.1.g00006.1, FANhyb_rscf00000386.1.g00001.1, FANhyb_rscf00000386.1.g00006.1, FANhyb_rscf00000386.1.g00009.1, FANhyb_rscf00000386.1.g00011.1, FANhyb_rscf00000386.1.g00013.1, FANhyb_rscf00000387.1.g00001.1, FANhyb_rscf00000387.1.g00006.1, FANhyb_rscf00000388.1.g00002.1, FANhyb_rscf00000388.1.g00006.1, FANhyb_rscf00000388.1.g00008.1, FANhyb_rscf00000389.1.g00001.1, FANhyb_rscf00000389.1.g00006.1, FANhyb_rscf00000389.1.g00007.1, FANhyb_rscf00000389.1.g00010.1, FANhyb_rscf00000390.1.g00005.1, FANhyb_rscf00000390.1.g00009.1, FANhyb_rscf00000391.1.g00002.1, FANhyb_rscf00000391.1.g00003.1, FANhyb_rscf00000391.1.g00004.1, FANhyb_rscf00000391.1.g00005.1,
FANhyb_rscf00000391.1.g00006.1, FANhyb_rscf00000392.1.g00002.1, FANhyb_rscf00000392.1.g00007.1, FANhyb_rscf00000392.1.g00011.1, FANhyb_rscf00000394.1.g00006.1, FANhyb_rscf00000395.1.g00001.1, FANhyb_rscf00000395.1.g00007.1, FANhyb_rscf00000395.1.g00008.1, FANhyb_rscf00000395.1.g00009.1, FANhyb_rscf00000395.1.g00012.1, FANhyb_rscf00000398.1.g00001.1, FANhyb_rscf00000398.1.g00004.1, FANhyb_rscf00000398.1.g00005.1, FANhyb_rscf00000398.1.g00006.1, FANhyb_rscf00000398.1.g00012.1, FANhyb_rscf00000399.1.g00011.1, FANhyb_rscf00000399.1.g00012.1, FANhyb_rscf00000400.1.g00005.1, FANhyb_rscf00000400.1.g00010.1, FANhyb_rscf00000402.1.g00002.1, FANhyb_rscf00000402.1.g00003.1, FANhyb_rscf00000402.1.g00004.1, FANhyb_rscf00000402.1.g00006.1, FANhyb_rscf00000402.1.g00008.1, FANhyb_rscf00000403.1.g00002.1,
FANhyb_rscf00000403.1.g00008.1, FANhyb_rscf00000404.1.g00004.1, FANhyb_rscf00000404.1.g00013.1, FANhyb_rscf00000404.1.g00016.1, FANhyb_rscf00000405.1.g00005.1, FANhyb_rscf00000405.1.g00006.1, FANhyb_rscf00000406.1.g00004.1, FANhyb_rscf00000407.1.g00008.1, FANhyb_rscf00000408.1.g00002.1, FANhyb_rscf00000409.1.g00004.1, FANhyb_rscf00000409.1.g00005.1, FANhyb_rscf00000410.1.g00004.1, FANhyb_rscf00000410.1.g00007.1, FANhyb_rscf00000410.1.g00008.1, FANhyb_rscf00000410.1.g00009.1, FANhyb_rscf00000411.1.g00002.1, FANhyb_rscf00000411.1.g00009.1, FANhyb_rscf00000412.1.g00001.1, FANhyb_rscf00000412.1.g00009.1, FANhyb_rscf00000413.1.g00010.1, FANhyb_rscf00000413.1.g00011.1, FANhyb_rscf00000413.1.g00012.1, FANhyb_rscf00000414.1.g00006.1, FANhyb_rscf00000414.1.g00007.1, FANhyb_rscf00000414.1.g00008.1,
FANhyb_rscf00000415.1.g00006.1, FANhyb_rscf00000415.1.g00009.1, FANhyb_rscf00000415.1.g00010.1, FANhyb_rscf00000416.1.g00009.1, FANhyb_rscf00000417.1.g00001.1, FANhyb_rscf00000419.1.g00003.1, FANhyb_rscf00000420.1.g00003.1, FANhyb_rscf00000420.1.g00011.1, FANhyb_rscf00000421.1.g00002.1, FANhyb_rscf00000421.1.g00006.1, FANhyb_rscf00000422.1.g00001.1, FANhyb_rscf00000422.1.g00002.1, FANhyb_rscf00000425.1.g00001.1, FANhyb_rscf00000425.1.g00009.1, FANhyb_rscf00000426.1.g00001.1, FANhyb_rscf00000426.1.g00006.1, FANhyb_rscf00000426.1.g00009.1, FANhyb_rscf00000426.1.g00010.1, FANhyb_rscf00000426.1.g00011.1, FANhyb_rscf00000427.1.g00002.1, FANhyb_rscf00000427.1.g00005.1, FANhyb_rscf00000427.1.g00006.1, FANhyb_rscf00000427.1.g00009.1, FANhyb_rscf00000428.1.g00004.1, FANhyb_rscf00000429.1.g00004.1,
FANhyb_rscf00000429.1.g00009.1, FANhyb_rscf00000429.1.g00010.1, FANhyb_rscf00000429.1.g00011.1, FANhyb_rscf00000430.1.g00005.1, FANhyb_rscf00000432.1.g00009.1, FANhyb_rscf00000433.1.g00002.1, FANhyb_rscf00000433.1.g00006.1, FANhyb_rscf00000434.1.g00010.1, FANhyb_rscf00000434.1.g00011.1, FANhyb_rscf00000435.1.g00005.1, FANhyb_rscf00000435.1.g00009.1, FANhyb_rscf00000436.1.g00002.1, FANhyb_rscf00000436.1.g00003.1, FANhyb_rscf00000436.1.g00005.1, FANhyb_rscf00000437.1.g00001.1, FANhyb_rscf00000437.1.g00007.1, FANhyb_rscf00000438.1.g00005.1, FANhyb_rscf00000438.1.g00011.1, FANhyb_rscf00000441.1.g00005.1, FANhyb_rscf00000441.1.g00006.1, FANhyb_rscf00000442.1.g00003.1, FANhyb_rscf00000442.1.g00004.1, FANhyb_rscf00000442.1.g00008.1, FANhyb_rscf00000442.1.g00010.1, FANhyb_rscf00000443.1.g00001.1,
FANhyb_rscf00000443.1.g00005.1, FANhyb_rscf00000443.1.g00007.1, FANhyb_rscf00000444.1.g00005.1, FANhyb_rscf00000445.1.g00004.1, FANhyb_rscf00000446.1.g00002.1, FANhyb_rscf00000446.1.g00008.1, FANhyb_rscf00000446.1.g00010.1, FANhyb_rscf00000446.1.g00011.1, FANhyb_rscf00000447.1.g00008.1, FANhyb_rscf00000447.1.g00009.1, FANhyb_rscf00000448.1.g00003.1, FANhyb_rscf00000448.1.g00004.1, FANhyb_rscf00000448.1.g00007.1, FANhyb_rscf00000449.1.g00002.1, FANhyb_rscf00000449.1.g00003.1, FANhyb_rscf00000449.1.g00004.1, FANhyb_rscf00000449.1.g00005.1, FANhyb_rscf00000449.1.g00007.1, FANhyb_rscf00000450.1.g00001.1, FANhyb_rscf00000451.1.g00002.1, FANhyb_rscf00000451.1.g00008.1, FANhyb_rscf00000452.1.g00002.1, FANhyb_rscf00000452.1.g00003.1, FANhyb_rscf00000452.1.g00004.1, FANhyb_rscf00000452.1.g00006.1,
FANhyb_rscf00000453.1.g00001.1, FANhyb_rscf00000453.1.g00008.1, FANhyb_rscf00000454.1.g00001.1, FANhyb_rscf00000454.1.g00006.1, FANhyb_rscf00000454.1.g00007.1, FANhyb_rscf00000454.1.g00008.1, FANhyb_rscf00000454.1.g00009.1, FANhyb_rscf00000454.1.g00010.1, FANhyb_rscf00000455.1.g00005.1, FANhyb_rscf00000456.1.g00001.1, FANhyb_rscf00000456.1.g00004.1, FANhyb_rscf00000456.1.g00013.1, FANhyb_rscf00000456.1.g00014.1, FANhyb_rscf00000457.1.g00002.1, FANhyb_rscf00000457.1.g00004.1, FANhyb_rscf00000457.1.g00006.1, FANhyb_rscf00000458.1.g00003.1, FANhyb_rscf00000459.1.g00002.1, FANhyb_rscf00000459.1.g00005.1, FANhyb_rscf00000459.1.g00008.1, FANhyb_rscf00000459.1.g00009.1, FANhyb_rscf00000460.1.g00005.1, FANhyb_rscf00000460.1.g00007.1, FANhyb_rscf00000461.1.g00003.1, FANhyb_rscf00000461.1.g00005.1,
FANhyb_rscf00000462.1.g00001.1, FANhyb_rscf00000462.1.g00003.1, FANhyb_rscf00000463.1.g00004.1, FANhyb_rscf00000463.1.g00009.1, FANhyb_rscf00000463.1.g00012.1, FANhyb_rscf00000464.1.g00006.1, FANhyb_rscf00000466.1.g00007.1, FANhyb_rscf00000467.1.g00004.1, FANhyb_rscf00000467.1.g00007.1, FANhyb_rscf00000467.1.g00010.1, FANhyb_rscf00000468.1.g00006.1, FANhyb_rscf00000468.1.g00011.1, FANhyb_rscf00000469.1.g00006.1, FANhyb_rscf00000469.1.g00013.1, FANhyb_rscf00000470.1.g00002.1, FANhyb_rscf00000470.1.g00003.1, FANhyb_rscf00000473.1.g00001.1, FANhyb_rscf00000473.1.g00004.1, FANhyb_rscf00000473.1.g00009.1, FANhyb_rscf00000473.1.g00010.1, FANhyb_rscf00000474.1.g00009.1, FANhyb_rscf00000475.1.g00005.1, FANhyb_rscf00000477.1.g00005.1, FANhyb_rscf00000478.1.g00010.1, FANhyb_rscf00000478.1.g00011.1,
FANhyb_rscf00000478.1.g00013.1, FANhyb_rscf00000480.1.g00001.1, FANhyb_rscf00000481.1.g00007.1, FANhyb_rscf00000482.1.g00003.1, FANhyb_rscf00000482.1.g00005.1, FANhyb_rscf00000483.1.g00001.1, FANhyb_rscf00000483.1.g00002.1, FANhyb_rscf00000484.1.g00001.1, FANhyb_rscf00000484.1.g00008.1, FANhyb_rscf00000486.1.g00004.1, FANhyb_rscf00000486.1.g00005.1, FANhyb_rscf00000487.1.g00001.1, FANhyb_rscf00000488.1.g00005.1, FANhyb_rscf00000488.1.g00006.1, FANhyb_rscf00000488.1.g00007.1, FANhyb_rscf00000489.1.g00006.1, FANhyb_rscf00000490.1.g00001.1, FANhyb_rscf00000492.1.g00002.1, FANhyb_rscf00000492.1.g00004.1, FANhyb_rscf00000492.1.g00007.1, FANhyb_rscf00000493.1.g00002.1, FANhyb_rscf00000494.1.g00005.1, FANhyb_rscf00000494.1.g00006.1, FANhyb_rscf00000495.1.g00005.1, FANhyb_rscf00000495.1.g00007.1,
FANhyb_rscf00000495.1.g00009.1, FANhyb_rscf00000496.1.g00006.1, FANhyb_rscf00000497.1.g00006.1, FANhyb_rscf00000499.1.g00005.1, FANhyb_rscf00000500.1.g00002.1, FANhyb_rscf00000500.1.g00007.1, FANhyb_rscf00000500.1.g00008.1, FANhyb_rscf00000501.1.g00001.1, FANhyb_rscf00000501.1.g00003.1, FANhyb_rscf00000501.1.g00006.1, FANhyb_rscf00000502.1.g00002.1, FANhyb_rscf00000502.1.g00003.1, FANhyb_rscf00000505.1.g00002.1, FANhyb_rscf00000505.1.g00004.1, FANhyb_rscf00000507.1.g00001.1, FANhyb_rscf00000507.1.g00005.1, FANhyb_rscf00000507.1.g00006.1, FANhyb_rscf00000508.1.g00005.1, FANhyb_rscf00000508.1.g00006.1, FANhyb_rscf00000509.1.g00014.1, FANhyb_rscf00000511.1.g00001.1, FANhyb_rscf00000511.1.g00005.1, FANhyb_rscf00000511.1.g00006.1, FANhyb_rscf00000511.1.g00007.1, FANhyb_rscf00000512.1.g00008.1,
FANhyb_rscf00000513.1.g00001.1, FANhyb_rscf00000513.1.g00004.1, FANhyb_rscf00000513.1.g00007.1, FANhyb_rscf00000513.1.g00008.1, FANhyb_rscf00000514.1.g00003.1, FANhyb_rscf00000514.1.g00008.1, FANhyb_rscf00000515.1.g00001.1, FANhyb_rscf00000515.1.g00004.1, FANhyb_rscf00000515.1.g00006.1, FANhyb_rscf00000516.1.g00004.1, FANhyb_rscf00000517.1.g00002.1, FANhyb_rscf00000517.1.g00003.1, FANhyb_rscf00000519.1.g00001.1, FANhyb_rscf00000519.1.g00007.1, FANhyb_rscf00000519.1.g00009.1, FANhyb_rscf00000519.1.g00010.1, FANhyb_rscf00000520.1.g00002.1, FANhyb_rscf00000520.1.g00003.1, FANhyb_rscf00000520.1.g00006.1, FANhyb_rscf00000521.1.g00001.1, FANhyb_rscf00000521.1.g00002.1, FANhyb_rscf00000521.1.g00003.1, FANhyb_rscf00000522.1.g00011.1, FANhyb_rscf00000522.1.g00012.1, FANhyb_rscf00000523.1.g00002.1,
FANhyb_rscf00000523.1.g00009.1, FANhyb_rscf00000524.1.g00003.1, FANhyb_rscf00000526.1.g00006.1, FANhyb_rscf00000526.1.g00008.1, FANhyb_rscf00000527.1.g00010.1, FANhyb_rscf00000528.1.g00001.1, FANhyb_rscf00000528.1.g00003.1, FANhyb_rscf00000529.1.g00006.1, FANhyb_rscf00000530.1.g00008.1, FANhyb_rscf00000530.1.g00009.1, FANhyb_rscf00000530.1.g00010.1, FANhyb_rscf00000530.1.g00011.1, FANhyb_rscf00000530.1.g00013.1, FANhyb_rscf00000531.1.g00005.1, FANhyb_rscf00000531.1.g00006.1, FANhyb_rscf00000533.1.g00005.1, FANhyb_rscf00000534.1.g00003.1, FANhyb_rscf00000534.1.g00004.1, FANhyb_rscf00000534.1.g00005.1, FANhyb_rscf00000534.1.g00006.1, FANhyb_rscf00000535.1.g00002.1, FANhyb_rscf00000536.1.g00001.1, FANhyb_rscf00000536.1.g00002.1, FANhyb_rscf00000536.1.g00008.1, FANhyb_rscf00000537.1.g00001.1,
FANhyb_rscf00000537.1.g00002.1, FANhyb_rscf00000538.1.g00009.1, FANhyb_rscf00000539.1.g00005.1, FANhyb_rscf00000539.1.g00012.1, FANhyb_rscf00000540.1.g00001.1, FANhyb_rscf00000541.1.g00002.1, FANhyb_rscf00000541.1.g00007.1, FANhyb_rscf00000542.1.g00002.1, FANhyb_rscf00000542.1.g00003.1, FANhyb_rscf00000542.1.g00008.1, FANhyb_rscf00000542.1.g00009.1, FANhyb_rscf00000543.1.g00008.1, FANhyb_rscf00000543.1.g00009.1, FANhyb_rscf00000543.1.g00010.1, FANhyb_rscf00000544.1.g00003.1, FANhyb_rscf00000544.1.g00005.1, FANhyb_rscf00000545.1.g00003.1, FANhyb_rscf00000545.1.g00004.1, FANhyb_rscf00000546.1.g00002.1, FANhyb_rscf00000546.1.g00004.1, FANhyb_rscf00000547.1.g00001.1, FANhyb_rscf00000548.1.g00004.1, FANhyb_rscf00000548.1.g00005.1, FANhyb_rscf00000549.1.g00002.1, FANhyb_rscf00000549.1.g00006.1,
FANhyb_rscf00000549.1.g00007.1, FANhyb_rscf00000550.1.g00002.1, FANhyb_rscf00000551.1.g00003.1, FANhyb_rscf00000551.1.g00005.1, FANhyb_rscf00000553.1.g00002.1, FANhyb_rscf00000553.1.g00004.1, FANhyb_rscf00000553.1.g00007.1, FANhyb_rscf00000553.1.g00008.1, FANhyb_rscf00000554.1.g00008.1, FANhyb_rscf00000554.1.g00011.1, FANhyb_rscf00000555.1.g00009.1, FANhyb_rscf00000555.1.g00010.1, FANhyb_rscf00000555.1.g00011.1, FANhyb_rscf00000555.1.g00013.1, FANhyb_rscf00000556.1.g00010.1, FANhyb_rscf00000557.1.g00007.1, FANhyb_rscf00000559.1.g00003.1, FANhyb_rscf00000560.1.g00003.1, FANhyb_rscf00000561.1.g00007.1, FANhyb_rscf00000562.1.g00001.1, FANhyb_rscf00000562.1.g00002.1, FANhyb_rscf00000563.1.g00005.1, FANhyb_rscf00000564.1.g00002.1, FANhyb_rscf00000564.1.g00003.1, FANhyb_rscf00000565.1.g00001.1,
FANhyb_rscf00000565.1.g00003.1, FANhyb_rscf00000565.1.g00004.1, FANhyb_rscf00000566.1.g00007.1, FANhyb_rscf00000567.1.g00004.1, FANhyb_rscf00000568.1.g00005.1, FANhyb_rscf00000569.1.g00004.1, FANhyb_rscf00000569.1.g00005.1, FANhyb_rscf00000570.1.g00001.1, FANhyb_rscf00000570.1.g00002.1, FANhyb_rscf00000570.1.g00004.1, FANhyb_rscf00000570.1.g00008.1, FANhyb_rscf00000571.1.g00002.1, FANhyb_rscf00000571.1.g00003.1, FANhyb_rscf00000571.1.g00007.1, FANhyb_rscf00000571.1.g00008.1, FANhyb_rscf00000572.1.g00003.1, FANhyb_rscf00000572.1.g00006.1, FANhyb_rscf00000574.1.g00001.1, FANhyb_rscf00000574.1.g00003.1, FANhyb_rscf00000574.1.g00006.1, FANhyb_rscf00000574.1.g00008.1, FANhyb_rscf00000574.1.g00009.1, FANhyb_rscf00000574.1.g00010.1, FANhyb_rscf00000575.1.g00001.1, FANhyb_rscf00000575.1.g00002.1,
FANhyb_rscf00000575.1.g00004.1, FANhyb_rscf00000575.1.g00007.1, FANhyb_rscf00000576.1.g00006.1, FANhyb_rscf00000577.1.g00003.1, FANhyb_rscf00000577.1.g00005.1, FANhyb_rscf00000578.1.g00006.1, FANhyb_rscf00000578.1.g00008.1, FANhyb_rscf00000579.1.g00001.1, FANhyb_rscf00000579.1.g00002.1, FANhyb_rscf00000581.1.g00002.1, FANhyb_rscf00000581.1.g00003.1, FANhyb_rscf00000581.1.g00009.1, FANhyb_rscf00000581.1.g00010.1, FANhyb_rscf00000584.1.g00004.1, FANhyb_rscf00000584.1.g00005.1, FANhyb_rscf00000585.1.g00003.1, FANhyb_rscf00000585.1.g00005.1, FANhyb_rscf00000586.1.g00002.1, FANhyb_rscf00000588.1.g00003.1, FANhyb_rscf00000589.1.g00001.1, FANhyb_rscf00000589.1.g00005.1, FANhyb_rscf00000589.1.g00009.1, FANhyb_rscf00000592.1.g00006.1, FANhyb_rscf00000593.1.g00007.1, FANhyb_rscf00000594.1.g00004.1,
FANhyb_rscf00000595.1.g00002.1, FANhyb_rscf00000596.1.g00001.1, FANhyb_rscf00000596.1.g00004.1, FANhyb_rscf00000598.1.g00002.1, FANhyb_rscf00000598.1.g00006.1, FANhyb_rscf00000599.1.g00003.1, FANhyb_rscf00000602.1.g00008.1, FANhyb_rscf00000604.1.g00002.1, FANhyb_rscf00000604.1.g00005.1, FANhyb_rscf00000604.1.g00006.1, FANhyb_rscf00000604.1.g00007.1, FANhyb_rscf00000605.1.g00001.1, FANhyb_rscf00000605.1.g00006.1, FANhyb_rscf00000607.1.g00007.1, FANhyb_rscf00000609.1.g00003.1, FANhyb_rscf00000611.1.g00002.1, FANhyb_rscf00000611.1.g00006.1, FANhyb_rscf00000612.1.g00002.1, FANhyb_rscf00000612.1.g00003.1, FANhyb_rscf00000612.1.g00004.1, FANhyb_rscf00000613.1.g00002.1, FANhyb_rscf00000615.1.g00002.1, FANhyb_rscf00000615.1.g00005.1, FANhyb_rscf00000615.1.g00007.1, FANhyb_rscf00000616.1.g00001.1,
FANhyb_rscf00000616.1.g00002.1, FANhyb_rscf00000616.1.g00003.1, FANhyb_rscf00000616.1.g00004.1, FANhyb_rscf00000617.1.g00007.1, FANhyb_rscf00000618.1.g00002.1, FANhyb_rscf00000618.1.g00005.1, FANhyb_rscf00000619.1.g00003.1, FANhyb_rscf00000619.1.g00005.1, FANhyb_rscf00000621.1.g00002.1, FANhyb_rscf00000622.1.g00002.1, FANhyb_rscf00000622.1.g00006.1, FANhyb_rscf00000622.1.g00008.1, FANhyb_rscf00000623.1.g00004.1, FANhyb_rscf00000623.1.g00005.1, FANhyb_rscf00000625.1.g00004.1, FANhyb_rscf00000626.1.g00005.1, FANhyb_rscf00000626.1.g00006.1, FANhyb_rscf00000626.1.g00007.1, FANhyb_rscf00000627.1.g00001.1, FANhyb_rscf00000630.1.g00002.1, FANhyb_rscf00000631.1.g00002.1, FANhyb_rscf00000631.1.g00006.1, FANhyb_rscf00000631.1.g00007.1, FANhyb_rscf00000632.1.g00003.1, FANhyb_rscf00000633.1.g00001.1,
FANhyb_rscf00000634.1.g00002.1, FANhyb_rscf00000635.1.g00006.1, FANhyb_rscf00000635.1.g00007.1, FANhyb_rscf00000637.1.g00003.1, FANhyb_rscf00000637.1.g00007.1, FANhyb_rscf00000638.1.g00001.1, FANhyb_rscf00000639.1.g00001.1, FANhyb_rscf00000639.1.g00004.1, FANhyb_rscf00000639.1.g00006.1, FANhyb_rscf00000640.1.g00005.1, FANhyb_rscf00000641.1.g00003.1, FANhyb_rscf00000642.1.g00005.1, FANhyb_rscf00000643.1.g00005.1, FANhyb_rscf00000644.1.g00004.1, FANhyb_rscf00000644.1.g00007.1, FANhyb_rscf00000645.1.g00002.1, FANhyb_rscf00000645.1.g00005.1, FANhyb_rscf00000646.1.g00003.1, FANhyb_rscf00000646.1.g00005.1, FANhyb_rscf00000647.1.g00002.1, FANhyb_rscf00000647.1.g00007.1, FANhyb_rscf00000648.1.g00001.1, FANhyb_rscf00000648.1.g00002.1, FANhyb_rscf00000648.1.g00006.1, FANhyb_rscf00000649.1.g00001.1,
FANhyb_rscf00000649.1.g00003.1, FANhyb_rscf00000649.1.g00006.1, FANhyb_rscf00000650.1.g00001.1, FANhyb_rscf00000650.1.g00002.1, FANhyb_rscf00000650.1.g00004.1, FANhyb_rscf00000650.1.g00005.1, FANhyb_rscf00000650.1.g00007.1, FANhyb_rscf00000651.1.g00002.1, FANhyb_rscf00000653.1.g00001.1, FANhyb_rscf00000653.1.g00006.1, FANhyb_rscf00000655.1.g00002.1, FANhyb_rscf00000655.1.g00004.1, FANhyb_rscf00000657.1.g00004.1, FANhyb_rscf00000658.1.g00005.1, FANhyb_rscf00000659.1.g00004.1, FANhyb_rscf00000660.1.g00001.1, FANhyb_rscf00000661.1.g00002.1, FANhyb_rscf00000661.1.g00005.1, FANhyb_rscf00000661.1.g00007.1, FANhyb_rscf00000661.1.g00008.1, FANhyb_rscf00000662.1.g00001.1, FANhyb_rscf00000663.1.g00002.1, FANhyb_rscf00000663.1.g00005.1, FANhyb_rscf00000663.1.g00006.1, FANhyb_rscf00000665.1.g00004.1,
FANhyb_rscf00000665.1.g00006.1, FANhyb_rscf00000666.1.g00007.1, FANhyb_rscf00000666.1.g00008.1, FANhyb_rscf00000667.1.g00001.1, FANhyb_rscf00000667.1.g00005.1, FANhyb_rscf00000667.1.g00006.1, FANhyb_rscf00000667.1.g00010.1, FANhyb_rscf00000668.1.g00004.1, FANhyb_rscf00000669.1.g00004.1, FANhyb_rscf00000670.1.g00003.1, FANhyb_rscf00000672.1.g00007.1, FANhyb_rscf00000672.1.g00008.1, FANhyb_rscf00000672.1.g00009.1, FANhyb_rscf00000673.1.g00002.1, FANhyb_rscf00000673.1.g00003.1, FANhyb_rscf00000675.1.g00004.1, FANhyb_rscf00000676.1.g00002.1, FANhyb_rscf00000677.1.g00001.1, FANhyb_rscf00000677.1.g00004.1, FANhyb_rscf00000678.1.g00003.1, FANhyb_rscf00000679.1.g00002.1, FANhyb_rscf00000679.1.g00003.1, FANhyb_rscf00000679.1.g00006.1, FANhyb_rscf00000680.1.g00007.1, FANhyb_rscf00000681.1.g00003.1,
FANhyb_rscf00000682.1.g00005.1, FANhyb_rscf00000683.1.g00003.1, FANhyb_rscf00000684.1.g00004.1, FANhyb_rscf00000684.1.g00005.1, FANhyb_rscf00000684.1.g00007.1, FANhyb_rscf00000685.1.g00004.1, FANhyb_rscf00000686.1.g00002.1, FANhyb_rscf00000687.1.g00005.1, FANhyb_rscf00000687.1.g00006.1, FANhyb_rscf00000688.1.g00007.1, FANhyb_rscf00000689.1.g00001.1, FANhyb_rscf00000690.1.g00002.1, FANhyb_rscf00000690.1.g00004.1, FANhyb_rscf00000691.1.g00002.1, FANhyb_rscf00000692.1.g00002.1, FANhyb_rscf00000692.1.g00004.1, FANhyb_rscf00000693.1.g00001.1, FANhyb_rscf00000693.1.g00004.1, FANhyb_rscf00000694.1.g00003.1, FANhyb_rscf00000696.1.g00006.1, FANhyb_rscf00000697.1.g00004.1, FANhyb_rscf00000697.1.g00005.1, FANhyb_rscf00000698.1.g00004.1, FANhyb_rscf00000699.1.g00003.1, FANhyb_rscf00000699.1.g00009.1,
FANhyb_rscf00000700.1.g00001.1, FANhyb_rscf00000700.1.g00003.1, FANhyb_rscf00000700.1.g00005.1, FANhyb_rscf00000701.1.g00001.1, FANhyb_rscf00000701.1.g00007.1, FANhyb_rscf00000702.1.g00002.1, FANhyb_rscf00000702.1.g00004.1, FANhyb_rscf00000703.1.g00005.1, FANhyb_rscf00000704.1.g00001.1, FANhyb_rscf00000704.1.g00004.1, FANhyb_rscf00000704.1.g00005.1, FANhyb_rscf00000704.1.g00006.1, FANhyb_rscf00000705.1.g00004.1, FANhyb_rscf00000705.1.g00007.1, FANhyb_rscf00000707.1.g00001.1, FANhyb_rscf00000707.1.g00002.1, FANhyb_rscf00000708.1.g00001.1, FANhyb_rscf00000708.1.g00002.1, FANhyb_rscf00000709.1.g00002.1, FANhyb_rscf00000710.1.g00002.1, FANhyb_rscf00000710.1.g00007.1, FANhyb_rscf00000712.1.g00002.1, FANhyb_rscf00000713.1.g00001.1, FANhyb_rscf00000713.1.g00002.1, FANhyb_rscf00000713.1.g00003.1,
FANhyb_rscf00000714.1.g00002.1, FANhyb_rscf00000714.1.g00003.1, FANhyb_rscf00000716.1.g00005.1, FANhyb_rscf00000718.1.g00002.1, FANhyb_rscf00000718.1.g00004.1, FANhyb_rscf00000719.1.g00002.1, FANhyb_rscf00000722.1.g00001.1, FANhyb_rscf00000722.1.g00004.1, FANhyb_rscf00000722.1.g00007.1, FANhyb_rscf00000722.1.g00008.1, FANhyb_rscf00000723.1.g00009.1, FANhyb_rscf00000724.1.g00004.1, FANhyb_rscf00000725.1.g00001.1, FANhyb_rscf00000725.1.g00005.1, FANhyb_rscf00000726.1.g00004.1, FANhyb_rscf00000727.1.g00004.1, FANhyb_rscf00000728.1.g00004.1, FANhyb_rscf00000730.1.g00004.1, FANhyb_rscf00000730.1.g00005.1, FANhyb_rscf00000731.1.g00004.1, FANhyb_rscf00000731.1.g00006.1, FANhyb_rscf00000732.1.g00003.1, FANhyb_rscf00000732.1.g00006.1, FANhyb_rscf00000733.1.g00005.1, FANhyb_rscf00000736.1.g00005.1,
FANhyb_rscf00000736.1.g00006.1, FANhyb_rscf00000737.1.g00002.1, FANhyb_rscf00000737.1.g00003.1, FANhyb_rscf00000738.1.g00004.1, FANhyb_rscf00000738.1.g00007.1, FANhyb_rscf00000740.1.g00001.1, FANhyb_rscf00000741.1.g00003.1, FANhyb_rscf00000741.1.g00004.1, FANhyb_rscf00000742.1.g00003.1, FANhyb_rscf00000742.1.g00007.1, FANhyb_rscf00000742.1.g00008.1, FANhyb_rscf00000743.1.g00004.1, FANhyb_rscf00000743.1.g00005.1, FANhyb_rscf00000744.1.g00002.1, FANhyb_rscf00000744.1.g00003.1, FANhyb_rscf00000745.1.g00002.1, FANhyb_rscf00000745.1.g00003.1, FANhyb_rscf00000745.1.g00004.1, FANhyb_rscf00000745.1.g00005.1, FANhyb_rscf00000746.1.g00002.1, FANhyb_rscf00000746.1.g00003.1, FANhyb_rscf00000748.1.g00006.1, FANhyb_rscf00000749.1.g00002.1, FANhyb_rscf00000749.1.g00003.1, FANhyb_rscf00000749.1.g00004.1,
FANhyb_rscf00000750.1.g00006.1, FANhyb_rscf00000752.1.g00001.1, FANhyb_rscf00000752.1.g00002.1, FANhyb_rscf00000753.1.g00007.1, FANhyb_rscf00000755.1.g00003.1, FANhyb_rscf00000755.1.g00005.1, FANhyb_rscf00000755.1.g00006.1, FANhyb_rscf00000756.1.g00002.1, FANhyb_rscf00000756.1.g00007.1, FANhyb_rscf00000758.1.g00006.1, FANhyb_rscf00000760.1.g00003.1, FANhyb_rscf00000760.1.g00005.1, FANhyb_rscf00000761.1.g00001.1, FANhyb_rscf00000761.1.g00003.1, FANhyb_rscf00000761.1.g00005.1, FANhyb_rscf00000762.1.g00003.1, FANhyb_rscf00000763.1.g00001.1, FANhyb_rscf00000763.1.g00003.1, FANhyb_rscf00000764.1.g00004.1, FANhyb_rscf00000764.1.g00007.1, FANhyb_rscf00000765.1.g00003.1, FANhyb_rscf00000767.1.g00001.1, FANhyb_rscf00000768.1.g00001.1, FANhyb_rscf00000768.1.g00005.1, FANhyb_rscf00000769.1.g00004.1
